Pathway: Virion - Hepatitis viruses - Apis dorsata (giant honeybee)
KEGG pathway adr03272
Organism: Apis dorsata (giant honeybee) (Eukaryotes > Animals > Insects > Hymenoptera)
Projected from a reference pathway through KEGG orthologs, so not all of it need apply to this organism.
Only part of this genome's gene assignments is listed here.
Class: Genetic Information Processing > Information processing in viruses

[Genes]
102677748: venom dipeptidyl peptidase 4 [K01278; EC 3.4.14.5]
Egfr (102676061): epidermal growth factor receptor isoform X1 [K04361; EC 2.7.10.1]
102672966: CD81 antigen [K06508]
Lamp1 (102673108): lysosomal-associated membrane protein 1/2 [K06528]
TSG101 (102673203): ESCRT-I complex subunit TSG101 [K12183]
shrb (102676330): charged multivesicular body protein 4A/B [K12194]
Vps4 (102673855): vacuolar protein-sorting-associated protein 4 [K12196]
Chmp1 (102681663): charged multivesicular body protein 1 [K12197]
ALiX (102673922): programmed cell death 6-interacting protein [K12200]
102678459: charged multivesicular body protein 7 [K15053]
Ist1 (102681267): vacuolar protein sorting-associated protein IST1 [K19476]
